Zygosaccharomyces_rouxii (Yeast-Species-GEMs, models): Lysine biosynthesis
Organism: Zygosaccharomyces rouxii
16 reactions and 15 genes.

- ATP + L-aspartate → 4-phospho-L-aspartate + ADP in the cytoplasm. aspartate kinase (EC 2.7.2.4), encoded by HOM3 [C5DWQ0_ZYGRC].
- 4-phospho-L-aspartate + H+ + NADPH → L-aspartate 4-semialdehyde + NADP(+) + phosphate in the cytoplasm. aspartate-semialdehyde dehydrogenase (EC 1.2.1.11), encoded by HOM2 [C5DYK4_ZYGRC].
- H+ + L-aspartate 4-semialdehyde + NADH → L-homoserine + NAD in the cytoplasm. homoserine dehydrogenase (NADH) (EC 1.1.1.3), encoded by HOM6 [C5DRI8_ZYGRC].
- H+ + L-aspartate 4-semialdehyde + NADPH → L-homoserine + NADP(+) in the cytoplasm. homoserine dehydrogenase (NADP) (EC 1.1.1.3), encoded by HOM6 [C5DRI8_ZYGRC].
- 2-oxoglutarate + acetyl-CoA + H2O → CoA + H+ + homocitrate in the nucleus. homocitrate synthase (EC 2.3.3.14), encoded by LYS21 [C5DTL1_ZYGRC] or LYS20 [YDL182W].
- 2-oxoglutarate + acetyl-CoA + H2O → CoA + H+ + homocitrate in the mitochondrion. homocitrate synthase (EC 2.3.3.14), encoded by LYS21 [C5DTL1_ZYGRC] or LYS20 [YDL182W].
- homocitrate ⇌ but-1-ene-1,2,4-tricarboxylic acid + H2O in the mitochondrion. 2-methylcitrate dehydratase (EC 4.2.1.36), encoded by LYS4 [C5DQB1_ZYGRC].
- but-1-ene-1,2,4-tricarboxylic acid + H2O ⇌ homoisocitrate in the mitochondrion. homoacontinate hydratase (EC 4.2.1.36), encoded by ACO2 [C5DUM4_ZYGRC] or LYS4 [C5DQB1_ZYGRC].
- homoisocitrate + NAD → 2-oxoadipic acid + CO2 + H+ + NADH in the mitochondrion. homoisocitrate dehydrogenase (EC 1.1.1.87), encoded by LYS12 [C5DPB3_ZYGRC].
- 2-oxoadipic acid + L-glutamate ⇌ 2-oxoglutarate + L-2-aminoadipate in the cytoplasm. 2-aminoadipate transaminase (EC 2.6.1.39, 2.6.1.57, 2.6.1.7), encoded by ZYRO0B11088g [C5DRT1_ZYGRC] or ARO8 [C5DT73_ZYGRC] or BNA3 [C5E1F8_ZYGRC].
- 2-oxoglutarate + L-phenylalanine ⇌ keto-phenylpyruvate + L-glutamate in the cytoplasm. phenylalanine transaminase (EC 2.6.1.39, 2.6.1.57), encoded by ARO8 [C5DT73_ZYGRC].
- H+ + L-allysine + L-glutamate + NADPH → H2O + L-saccharopine + NADP(+) in the cytoplasm. saccharopine dehydrogenase (NADP, L-glutamate forming) (EC 1.5.1.10), encoded by LYS9 [C5DWU2_ZYGRC].
- H2O + L-saccharopine + NAD → 2-oxoglutarate + H+ + L-lysine + NADH in the cytoplasm. saccharopine dehydrogenase (NAD, L-lysine forming) (EC 1.5.1.7), encoded by LYS1 [C5DUQ8_ZYGRC].
- 2-oxoglutarate + L-tryptophan → indole-3-pyruvate + L-glutamate in the cytoplasm. tryptophan transaminase (EC 2.6.1.39, 2.6.1.57), encoded by ARO8 [C5DT73_ZYGRC].
- 3-(4-hydroxyphenyl)pyruvate + L-glutamate ⇌ 2-oxoglutarate + L-tyrosine in the cytoplasm. tyrosine transaminase (EC 2.6.1.39, 2.6.1.57), encoded by ARO8 [C5DT73_ZYGRC].
- ATP + H+ + L-2-aminoadipate + NADPH → AMP + diphosphate + L-allysine + NADP(+) in the cytoplasm. L-aminoadipate-semialdehyde dehydrogenase (NADPH) (EC 1.2.1.31, 1.2.1.95, 2.7.8.7), encoded by LYS2 [C5DUG5_ZYGRC] and LYS5 [C5DPD8_ZYGRC].